Sulfur relay system - Bradyrhizobium oligotrophicum
KEGG pathway aol04122
Organism: Bradyrhizobium oligotrophicum (Prokaryotes > Bacteria > Alphaproteobacteria > Bradyrhizobium)
Projected from a reference pathway through KEGG orthologs, so not all of it need apply to this organism.
Class: Genetic Information Processing > Folding, sorting and degradation

[Interactions and regulation (reference wiring, genes placed by orthology)]
* Key: -> activation, -| inhibition, => induced expression, =| repressed expression, --- binding, -+- dissociation, ..> indirect effect, -/- lost interaction, ... state change.
* S58_22830 [iscS]/S58_36990 [iscS] -> S58_18690 [TST]/S58_22770 [TST]/S58_48490 [TST]
* S58_22830 [iscS]/S58_36990 [iscS] -> S58_59810 [tusA]
* S58_62380 [moaD] --- moeB
* S58_62380 [moaD] -> S58_62390 [MOCS2B]
* S58_22830 [iscS]/S58_36990 [iscS] -> moeB

[Genes]
* S58_22830: nitrogenase metalloclusters biosynthesis protein, NifS [K04487; EC 2.8.1.7]
* S58_36990: cysteine desulfurase [K04487; EC 2.8.1.7]
* S58_18690: 3-mercaptopyruvate sulfurtransferase [K01011; EC 2.8.1.1, 2.8.1.2]
* S58_22770: thiosulfate sulfurtransferase [K01011; EC 2.8.1.1, 2.8.1.2]
* S58_48490: putative thiosulfate sulfurtransferase [K01011; EC 2.8.1.1, 2.8.1.2]
* S58_59810: conserved hypothetical protein [K04085; EC 2.8.1.-]
* S58_60720: tRNA-specific 2-thiouridylase MnmA [K00566; EC 2.8.1.13]
* S58_62390: molybdopterin synthase subunit MoaE [K03635; EC 2.8.1.12]
* S58_29560: molybdenum cofactor biosynthesis protein A [K03639; EC 4.1.99.22]
* S58_62380: molybdenum cofactor biosynthesis protein D [K03636]
* moeB (S58_00760): molybdopterin biosynthesis protein MoeB [K21029; EC 2.7.7.80]
* S58_35230: molybdenum cofactor biosynthesis protein C [K03637; EC 4.6.1.17]
* S58_55320: molybdenum cofactor biosynthesis protein B [K03638; EC 2.7.7.75]
* thiS (S58_19060): thiamine biosynthesis protein ThiS [K03154]
